Glutamate metabolism in Klebsiella michiganensis M1
Subsystem of AGORA2 Klebsiella michiganensis M1, a genome-scale metabolic model of Klebsiella michiganensis M1, version 2.01. It holds 9 reactions and 14 genes.
Reactions are grouped by the subsystem they have in other AGORA2 strains.

reaction | equation | compartment | EC | gene rule | PMID
GLUR: glutamate racemase | D-Glutamate ⇌ L-glutamate | cytoplasm | 5.1.1.3 | Klebsiella_michiganensis_M1__.RAST.CDS.1226 | -
ABTAr: 4-aminobutyrate transaminase | 4-Aminobutanoate + 2-Oxoglutarate ⇌ L-glutamate + Succinic semialdehyde | cytoplasm | 2.6.1.19 | Klebsiella_michiganensis_M1__.RAST.CDS.707 | -
GLNS: Glutamine Synthetase | ATP + L-glutamate + Ammonium → ADP + L-glutamine + proton + hydrogenphosphate | cytoplasm | 6.3.1.2 | Klebsiella_michiganensis_M1__.RAST.CDS.1110 | -
GLUN: glutaminase | L-glutamine + Water → L-glutamate + Ammonium | cytoplasm | 1.4.1.13, 1.4.7.1, 3.5.1.2, 3.5.1.38, 4.3.3.6, 6.3.4.2, 6.3.5.2, 6.3.5.4, 6.3.5.5 | Klebsiella_michiganensis_M1__.RAST.CDS.2720 or Klebsiella_michiganensis_M1__.RAST.CDS.3997 | -
GLUDxi: glutamate dehydrogenase (NAD) | L-glutamate + Water + Nicotinamide adenine dinucleotide → 2-Oxoglutarate + proton + Nicotinamide adenine dinucleotide - reduced + Ammonium | cytoplasm | 1.4.1.4 | Klebsiella_michiganensis_M1__.RAST.CDS.3639 or Klebsiella_michiganensis_M1__.RAST.CDS.3449 | -
GLUDy: glutamate dehydrogenase (NADP) | L-glutamate + Water + Nicotinamide adenine dinucleotide phosphate ⇌ 2-Oxoglutarate + proton + Nicotinamide adenine dinucleotide phosphate - reduced + Ammonium | cytoplasm | 1.4.1.4 | Klebsiella_michiganensis_M1__.RAST.CDS.3449 or Klebsiella_michiganensis_M1__.RAST.CDS.3329 or Klebsiella_michiganensis_M1__.RAST.CDS.3639 | -
GLUOX: L-Glutamate:NADP+ oxidoreductase (transaminating) | 2 L-glutamate + Nicotinamide adenine dinucleotide phosphate ⇌ 2-Oxoglutarate + L-glutamine + proton + Nicotinamide adenine dinucleotide phosphate - reduced | cytoplasm | 1.4.1.13 | (Klebsiella_michiganensis_M1__.RAST.CDS.4433 or Klebsiella_michiganensis_M1__.RAST.CDS.5167 or Klebsiella_michiganensis_M1__.RAST.CDS.498 or Klebsiella_michiganensis_M1__.RAST.CDS.4432) and Klebsiella_michiganensis_M1__.RAST.CDS.497 | -
P5CD: 1-pyrroline-5-carboxylate dehydrogenase | 1-Pyrroline-5-carboxylate + 2 Water + Nicotinamide adenine dinucleotide → L-glutamate + proton + Nicotinamide adenine dinucleotide - reduced | cytoplasm | 1.5.1.12 | Klebsiella_michiganensis_M1__.RAST.CDS.3156 | -
PUTA3: 1-pyrroline-5-carboxylate dehydrogenase | L-Glutamate 5-semialdehyde + Water + Nicotinamide adenine dinucleotide → L-glutamate + 2 proton + Nicotinamide adenine dinucleotide - reduced | cytoplasm | 1.5.1.12 | Klebsiella_michiganensis_M1__.RAST.CDS.3156 | -

Genes: Klebsiella_michiganensis_M1__.RAST.CDS.707, Klebsiella_michiganensis_M1__.RAST.CDS.1110, Klebsiella_michiganensis_M1__.RAST.CDS.3639, Klebsiella_michiganensis_M1__.RAST.CDS.3449, Klebsiella_michiganensis_M1__.RAST.CDS.3329, Klebsiella_michiganensis_M1__.RAST.CDS.2720, Klebsiella_michiganensis_M1__.RAST.CDS.3997, Klebsiella_michiganensis_M1__.RAST.CDS.4433, Klebsiella_michiganensis_M1__.RAST.CDS.5167, Klebsiella_michiganensis_M1__.RAST.CDS.498, Klebsiella_michiganensis_M1__.RAST.CDS.4432, Klebsiella_michiganensis_M1__.RAST.CDS.497, Klebsiella_michiganensis_M1__.RAST.CDS.1226, Klebsiella_michiganensis_M1__.RAST.CDS.3156